# Selenocompound metabolism - Mangrovibacter phragmitis
KEGG pathway mphg00450
Organism: Mangrovibacter phragmitis (Prokaryotes > Bacteria > Enterobacteria > Mangrovibacter)
Projected from a reference pathway through KEGG orthologs, so not all of it need apply to this organism.
Class: Metabolism > Metabolism of other amino acids

[Reactions]
  L-Selenocysteine => L-Alanine + Hydrogen selenide. L-Selenocysteine + Reduced acceptor <=> Hydrogen selenide + L-Alanine + Acceptor (R03599, EC 4.4.1.16). Catalysed by cysteine desulfurase / selenocysteine lyase: sufS (MPHASIOC01_001071).
  Hydrogen selenide => Selenophosphoric acid. ATP + Hydrogen selenide + H2O <=> AMP + Selenophosphoric acid + Orthophosphate (R03595, EC 2.7.9.3). Catalysed by selenide, water dikinase: selD (MPHASIOC01_001002).
  L-Seryl-tRNA(Sec) + Selenophosphoric acid => L-Selenocysteinyl-tRNA(Sec). L-Seryl-tRNA(Sec) + Selenophosphoric acid <=> L-Selenocysteinyl-tRNA(Sec) + Orthophosphate (R08219, EC 2.9.1.1). Catalysed by L-seryl-tRNA(Ser) seleniumtransferase: selA (MPHASIOC01_000225), MPHASIOC01_004877.
  Selenate => Adenylyl selenate. ATP + Selenate <=> Diphosphate + Adenylyl selenate (R04929, EC 2.7.7.4). Catalysed by sulfate adenylyltransferase subunit 1: cysN (MPHASIOC01_003183); sulfate adenylyltransferase subunit 2: cysD (MPHASIOC01_003184).
  L-Selenocysteine => L-Selenocystathionine. O-Phosphorylhomoserine + L-Selenocysteine <=> L-Selenocystathionine + Orthophosphate (R04944, EC 2.5.1.48). Catalysed by cystathionine gamma-synthase: metB (MPHASIOC01_005301).
  L-Selenocystathionine => Selenohomocysteine. L-Selenocystathionine + H2O <=> Selenohomocysteine + Ammonia + Pyruvate (R04941, EC 4.4.1.13). Catalysed by cysteine-S-conjugate beta-lyase: metC (MPHASIOC01_003487); cysteine-S-conjugate beta-lyase: MPHASIOC01_001557, MPHASIOC01_005090.
  Selenohomocysteine => L-Selenomethionine. Selenohomocysteine + 5-Methyltetrahydropteroyltri-L-glutamate <=> L-Selenomethionine + Tetrahydropteroyltri-L-glutamate (R09365, EC 2.1.1.13, 2.1.1.14). Catalysed by 5-methyltetrahydrofolate--homocysteine methyltransferase: metH (MPHASIOC01_005149); 5-methyltetrahydropteroyltriglutamate--homocysteine methyltransferase: MPHASIOC01_001670, metE (MPHASIOC01_005218).
  L-Selenomethionine => Selenomethionyl-tRNA(Met). ATP + L-Selenomethionine + tRNA(Met) <=> AMP + Diphosphate + Selenomethionyl-tRNA(Met) (R04773, EC 6.1.1.10). Catalysed by methionyl-tRNA synthetase: metG (MPHASIOC01_002417).
  L-Selenocysteine => L-Selenocystathionine. O-Succinyl-L-homoserine + L-Selenocysteine <=> L-Selenocystathionine + Succinate (R04946, EC 2.5.1.48). Catalysed by cystathionine gamma-synthase: metB.
  Selenate => Selenite. Selenite + H2O + Ferricytochrome c <=> Selenate + Ferrocytochrome c (R07229, EC 1.97.1.9). Catalysed by Tat-targeted selenate reductase subunit YnfE: MPHASIOC01_001148.
  Selenite => Hydrogen selenide. Hydrogen selenide + 3 NADP+ + 3 H2O <=> Selenite + 3 NADPH + 5 H+ (R03596, EC 1.8.1.9). Catalysed by thioredoxin reductase (NADPH): trxB (MPHASIOC01_000578).
  Methylselenic acid => Methaneselenol. 2 NADPH + 2 H+ + Methylselenic acid <=> 2 NADP+ + 2 H2O + Methaneselenol (R09372, EC 1.8.1.9). Catalysed by thioredoxin reductase (NADPH): trxB.
